Transport, Outer Membrane Porin in Lutibacter agarilyticus DSM 29150
Subsystem of EMBL GEMs Lutibacter agarilyticus DSM 29150, a genome-scale metabolic model of Lutibacter agarilyticus DSM 29150. It holds 62 reactions and 2 genes.
The model file names no subsystems; reactions are grouped by the subsystem or pathway that their identifiers have in BiGG, VMH, KEGG or MetaCyc, so a group may be only a fragment of its pathway.

1. LalaDgluMdapDala (pentapeptide) transport via diffusion (extracellular to periplasm)
   L-alanine-D-glutamate-meso-2,6-diaminoheptanedioate-D-alanine [extracellular space] ⇌ L-alanine-D-glutamate-meso-2,6-diaminoheptanedioate-D-alanine [periplasm]

2. Acetate transport via diffusion (extracellular to periplasm)
   Acetate [extracellular space] ⇌ Acetate [periplasm]
   Genes: WP_089380444.1

3. Adenine transport via diffusion (extracellular to periplasm)
   Adenine [extracellular space] ⇌ Adenine [periplasm]

4. D-alanyl-D-alanine (DalaDala) transport via diffusion (extracellular to periplasm)
   D-Alanyl-D-alanine [extracellular space] ⇌ D-Alanyl-D-alanine [periplasm]

5. Arsenite transport via diffusion (extracellular to periplasm)
   Arsenite [extracellular space] ⇌ Arsenite [periplasm]

6. Butyrate transport via diffusion (extracellular to periplasm)
   Butyrate (n-C4:0) [extracellular space] ⇌ Butyrate (n-C4:0) [periplasm]
   Genes: WP_089380444.1

7. Calcium (Ca+2) transport via diffusion (extracellular to periplasm), EC 3.6.3.8
   Calcium [extracellular space] ⇌ Calcium [periplasm]
   Genes: WP_089380444.1

8. Cadmium (Cd+2) transport via diffusion (extracellular to periplasm)
   Cadmium [extracellular space] ⇌ Cadmium [periplasm]
   Genes: WP_089380444.1

9. Chloride (Cl-1) transport via diffusion (extracellular to periplasm)
   Chloride [extracellular space] ⇌ Chloride [periplasm]
   Genes: WP_089380444.1

10. CO2 transport via diffusion (extracellular to periplasm)
   CO2 [extracellular space] ⇌ CO2 [periplasm]
   Genes: WP_089380444.1

11. Cobalt (Co+2) transport via diffusion (extracellular to periplasm)
   Co2+ [extracellular space] ⇌ Co2+ [periplasm]
   Genes: WP_089380444.1

12. Copper (Cu+2) transport via diffusion (extracellular to periplasm)
   Cu2+ [extracellular space] ⇌ Cu2+ [periplasm]
   Genes: WP_089380444.1

13. L-cysteine transport via diffusion (extracellular to periplasm)
   L-Cysteine [extracellular space] ⇌ L-Cysteine [periplasm]

14. D-Alanine transport via diffusion (extracellular to periplasm)
   D-Alanine [extracellular space] ⇌ D-Alanine [periplasm]

15. Deoxyribose transport via diffusion extracellular to periplasm
   Deoxyribose [extracellular space] ⇌ Deoxyribose [periplasm]

16. Ethanol transport via diffusion (extracellular to periplasm)
   Ethanol [extracellular space] ⇌ Ethanol [periplasm]
   Genes: WP_089380444.1

17. Iron (II) transport via diffusion (extracellular to periplasm)
   Fe2+ [extracellular space] ⇌ Fe2+ [periplasm]
   Genes: WP_089380444.1

18. Iron (III) transport via diffusion (extracellular to periplasm)
   Fe3+ [extracellular space] ⇌ Fe3+ [periplasm]
   Genes: WP_089380444.1

19. Formate transport via diffusion (extracellular to periplasm)
   Formate [extracellular space] ⇌ Formate [periplasm]
   Genes: WP_089380444.1

20. D-fructose transport via diffusion (extracellular to periplasm)
   D-Fructose [extracellular space] ⇌ D-Fructose [periplasm]

21. L-fucose transport via diffusion (extracellular to periplasm)
   L-Fucose [extracellular space] ⇌ L-Fucose [periplasm]

22. Glycero-3-phosphoethanolamine transport via diffusion (extracellular to periplasm)
   Sn-Glycero-3-phosphoethanolamine [extracellular space] ⇌ Sn-Glycero-3-phosphoethanolamine [periplasm]

23. D-galactose 1-phosphate transport via diffusion (extracellular to periplasm)
   Alpha-D-Galactose 1-phosphate [extracellular space] ⇌ Alpha-D-Galactose 1-phosphate [periplasm]

24. D-galactonate transport via diffusion (extracellular to periplasm)
   D-Galactonate [extracellular space] ⇌ D-Galactonate [periplasm]

25. D-galactose transport via diffusion (extracellular to periplasm)
   D-Galactose [extracellular space] ⇌ D-Galactose [periplasm]

26. D-galacturonate transport via diffusion (extracellular to periplasm)
   D-Galacturonate [extracellular space] ⇌ D-Galacturonate [periplasm]
   Genes: WP_089380444.1

27. D-glucuronat transport via diffusion (extracellular to periplasm)
   D-Glucuronate [extracellular space] ⇌ D-Glucuronate [periplasm]
   Genes: WP_089380444.1

28. L-glutamine transport via diffusion (extracellular to periplasm)
   L-Glutamine [extracellular space] ⇌ L-Glutamine [periplasm]

29. Glycerol transport via diffusion (extracellular to periplasm)
   Glycerol [extracellular space] ⇌ Glycerol [periplasm]
   Genes: WP_089380444.1

30. H2O transport via diffusion (extracellular to periplasm)
   H2O [extracellular space] ⇌ H2O [periplasm]
   Genes: WP_089380444.1 or WP_089380445.1 (can also be spontaneous)

31. Hydrogen transport via diffusion (extracellular to periplasm)
   H2 [extracellular space] ⇌ H2 [periplasm]
   Genes: WP_089380444.1

32. Proton transport via diffusion (extracellular to periplasm)
   H+ [extracellular space] ⇌ H+ [periplasm]
   Genes: WP_089380444.1

33. Hexanoate transport via diffusion (extracellular to periplasm)
   Hexanoate (n-C6:0) [extracellular space] ⇌ Hexanoate (n-C6:0) [periplasm]

34. Hypoxanthine transport via diffusion (extracellular to periplasm)
   Hypoxanthine [extracellular space] ⇌ Hypoxanthine [periplasm]
   Genes: WP_089380444.1

35. L-isoleucine transport via diffusion (extracellular to periplasm)
   L-Isoleucine [extracellular space] ⇌ L-Isoleucine [periplasm]
   Genes: WP_089380444.1

36. Inositol transport via diffusion (extracellular to periplasm)
   Myo-Inositol [extracellular space] ⇌ Myo-Inositol [periplasm]

37. Potassium transport via diffusion (extracellular to periplasm)
   Potassium [extracellular space] ⇌ Potassium [periplasm]
   Genes: WP_089380444.1

38. L-alanyl-L-glutamate transport via diffusion (extracellular to periplasm)
   L-alanine-L-glutamate [extracellular space] ⇌ L-alanine-L-glutamate [periplasm]

39. Lactose transport via diffusion (extracellular to periplasm)
   Lactose [extracellular space] ⇌ Lactose [periplasm]

40. L-leucine transport via diffusion (extracellular to periplasm)
   L-Leucine [extracellular space] ⇌ L-Leucine [periplasm]
   Genes: WP_089380444.1

41. L-lysine transport via diffusion (extracellular to periplasm)
   L-Lysine [extracellular space] ⇌ L-Lysine [periplasm]
   Genes: WP_089380444.1

42. Methanol transport via diffusion (extracellular to periplasm)
   Methanol [extracellular space] ⇌ Methanol [periplasm]
   Genes: WP_089380444.1

43. Magnesium (Mg+2) transport via diffusion (extracellular to periplasm)
   Magnesium [extracellular space] ⇌ Magnesium [periplasm]
   Genes: WP_089380444.1

44. Manganese (Mn+2) transport via diffusion (extracellular to periplasm)
   Mn2+ [extracellular space] ⇌ Mn2+ [periplasm]
   Genes: WP_089380444.1

45. Sodium transport via diffusion (extracellular to periplasm)
   Sodium [extracellular space] ⇌ Sodium [periplasm]
   Genes: WP_089380444.1

46. Ammonia transport via diffusion (extracellular to periplasm)
   Ammonium [extracellular space] ⇌ Ammonium [periplasm]
   Genes: WP_089380444.1 (can also be spontaneous)

47. Nickel transport via diffusion (extracellular to periplasm)
   Nickel [extracellular space] ⇌ Nickel [periplasm]
   Genes: WP_089380444.1

48. Nitrite transport via diffusion (extracellular to periplasm)
   Nitrite [extracellular space] ⇌ Nitrite [periplasm]
   Genes: WP_089380444.1

49. Nitrate transport via diffusion (extracellular to periplasm)
   Nitrate [extracellular space] ⇌ Nitrate [periplasm]
   Genes: WP_089380444.1

50. Phosphate transport via diffusion (extracellular to periplasm)
   Phosphate [extracellular space] ⇌ Phosphate [periplasm]
   Genes: WP_089380444.1

51. Propionate transport via diffusion
   Propionate (n-C3:0) [extracellular space] ⇌ Propionate (n-C3:0) [periplasm]
   Genes: WP_089380444.1

52. L-Prolinylglycine transport via diffusion (extracellular to periplasm)
   L-Prolinylglycine [extracellular space] ⇌ L-Prolinylglycine [periplasm]

53. L-proline transport via diffusion (extracellular to periplasm)
   L-Proline [extracellular space] ⇌ L-Proline [periplasm]

54. Pyruvate transport via diffusion (extracellular to periplasm)
   Pyruvate [extracellular space] ⇌ Pyruvate [periplasm]
   Genes: WP_089380444.1

55. L-rhamnose transport via diffusion (extracellular to periplasm)
   L-Rhamnose [extracellular space] ⇌ L-Rhamnose [periplasm]

56. Sulfate transport via diffusion (extracellular to periplasm)
   Sulfate [extracellular space] ⇌ Sulfate [periplasm]
   Genes: WP_089380444.1

57. Succinate transport via diffusion (extracellular to periplasm)
   Succinate [extracellular space] ⇌ Succinate [periplasm]

58. D-tartrate transport via diffusion (extracellular to periplasm)
   D-tartrate [extracellular space] ⇌ D-tartrate [periplasm]

59. UDPglucose transport via diffusion (extracellular to periplasm)
   UDPglucose [extracellular space] ⇌ UDPglucose [periplasm]

60. L-valine transport via diffusion (extracellular to periplasm)
   L-Valine [extracellular space] ⇌ L-Valine [periplasm]
   Genes: WP_089380444.1

61. D-xylose transport via diffusion (extracellular to periplasm)
   D-Xylose [extracellular space] ⇌ D-Xylose [periplasm]

62. Zinc (Zn+2) transport via diffusion (extracellular to periplasm)
   Zinc [extracellular space] ⇌ Zinc [periplasm]
   Genes: WP_089380444.1

Genes: WP_089380444.1, WP_089380445.1